Gut microbiome atlas model msp_0848: Alanine, aspartate and glutamate metabolism
Organism: unclassified Lachnospiraceae (metagenomic species pangenome msp_0848)
17 reactions.
The model file names no subsystems; reactions are grouped by the subsystem or pathway that their identifiers have in BiGG, VMH, KEGG or MetaCyc, so a group may be only a fragment of its pathway.

1. 2-Oxoglutaramate amidohydrolase, EC 3.5.1.3
   H2O + 2-Oxoglutaramate -> NH3 + 2-Oxoglutarate  (cytosol)

2. L-Glutamate:NADP+ oxidoreductase (transaminating), EC 1.4.1.13
   NADPH + 2-Oxoglutarate + L-Glutamine + H+ -> NADP + 2 L-Glutamate  (cytosol)

3. L-Glutamate:ammonia ligase (ADP-forming), EC 6.3.1.2
   ATP + NH3 + L-Glutamate -> ADP + Phosphate + L-Glutamine + H+  (cytosol)

4. L-Glutamine amidohydrolase, EC 3.5.1.2, 3.5.1.38, 6.3.5.5
   H2O + L-Glutamine -> NH3 + L-Glutamate  (cytosol)

5. L-Alanine:2-oxoglutarate aminotransferase, EC 2.6.1.2
   2-Oxoglutarate + L-Alanine <-> Pyruvate + L-Glutamate  (cytosol)

6. L-Alanine:glyoxylate aminotransferase, EC 2.6.1.44
   L-Alanine + Glyoxalate <-> Pyruvate + Glycine  (cytosol)

7. L-Glutamate 1-carboxy-lyase, EC 4.1.1.15, 4.1.1.19
   L-Glutamate + H+ -> CO2 + GABA  (cytosol)

8. 4-Aminobutanoate:2-oxoglutarate aminotransferase, EC 2.6.1.19
   2-Oxoglutarate + GABA <-> L-Glutamate + 4-Oxobutanoate  (cytosol)

9. L-Aspartate:2-oxoglutarate aminotransferase, EC 2.6.1.1
   2-Oxoglutarate + L-Aspartate <-> L-Glutamate + Oxaloacetate  (cytosol)

10. L-aspartate:L-glutamine amido-ligase (AMP-forming), EC 6.3.5.4
   H2O + ATP + L-Aspartate + L-Glutamine -> PPi + AMP + L-Glutamate + L-Asparagine  (cytosol)

11. L-Asparagine amidohydrolase, EC 3.5.1.1, 3.5.1.38
   H2O + L-Asparagine -> NH3 + L-Aspartate  (cytosol)

12. L-Aspartate:ammonia ligase (AMP-forming), EC 6.3.1.1
   ATP + NH3 + L-Aspartate -> PPi + AMP + L-Asparagine  (cytosol)

13. L-Citrulline:L-aspartate ligase (AMP-forming), EC 6.3.4.5
   ATP + L-Aspartate + Citrulline <-> PPi + AMP + L-Argininosuccinate  (cytosol)

14. N-(L-Argininosuccinate) arginie-lyase, EC 4.3.2.1
   L-Argininosuccinate -> L-Arginine + Fumarate  (cytosol)

15. L-Glutamine:D-fructose-6-phosphate aminotransferase (hexose, EC 2.6.1.16
   L-Glutamine + D-fructose-6-phosphate -> L-Glutamate + D-Glucosamine phosphate  (cytosol)

16. L-Glutamate:NADP+ oxidoreductase (deaminating), EC 1.4.1.3, 1.4.1.4
   NADPH + NH3 + 2-Oxoglutarate + H+ -> H2O + NADP + L-Glutamate  (cytosol)

17. 2-Oxosuccinamate amidohydrolase, EC 3.5.1.3
   H2O + 2-Oxosuccinamate -> NH3 + Oxaloacetate  (cytosol)